N-acetylmuramate degradation in Paenibacillus whitsoniae

Class: Amino-sugar metabolism. Proteins placed by automatic annotation (unreviewed entries).

Member: N-acetylmuramic acid 6-phosphate etherase (EC 4.2.1.126). Genes: murQ (EJQ19_27965, A0A3S0BH79)
  N-acetyl-D-muramate 6-phosphate + H2O = N-acetyl-D-glucosamine 6-phosphate + (R)-lactate [RHEA:26410]
